(S)-allantoin degradation in Corallococcus macrosporus DSM 14697

Class: Nitrogen metabolism. Proteins placed by automatic annotation (unreviewed entries).

Sub-pathway: (S)-ureidoglycolate from allantoate (aminidohydrolase route)
Step 1 of 1: allantoicase (EC 3.5.3.4). Genes: alc (MYMAC_005672, A0A250K224)
  allantoate + H2O = (S)-ureidoglycolate + urea [RHEA:11016]
